# RNA processing > RNA 3'-end processing > mRNA polyadenylation > Cleavage and Polyadenylation Specificity Factor (CPSF) complex > component CPSF160/Yhh1

Organism: Lolium perenne
Source: MapMan bin assignment (PLAZA 5.0)

Genes assigned to this bin (1):
- V3.Lp_chr2_0G978

Identifier: 16.3.1.2.1
Parent bin: RNA processing > RNA 3'-end processing > mRNA polyadenylation > Cleavage and Polyadenylation Specificity Factor (CPSF) complex
